Organism: Chromobacterium violaceum ATCC 12472, genome GCF_000007705.1 (Betaproteobacteria); 4 of 5 orthologous groups of one pathway present.

- DeoD, Purine-nucleoside phosphorylase (COG0813; EC 2.4.2.1): CV_RS18300 (WP_011137245.1, 236 aa)
  (1) a purine D-ribonucleoside + phosphate = a purine nucleobase + alpha-D-ribose 1-phosphate. (2) a purine 2'-deoxy-D-ribonucleoside + phosphate = a purine nucleobase + 2-deoxy-alpha-D-ribose 1-phosphate
- XapA, Purine nucleoside phosphorylase (COG0005; EC 2.4.2.1): CV_RS06840 (WP_011134952.1, 302 aa), CV_RS19270 (WP_043596755.1, 242 aa)
  (1) a purine D-ribonucleoside + phosphate = a purine nucleobase + alpha-D-ribose 1-phosphate. (2) a purine 2'-deoxy-D-ribonucleoside + phosphate = a purine nucleobase + 2-deoxy-alpha-D-ribose 1-phosphate
- Apt, Adenine/guanine phosphoribosyltransferases (COG0503; EC 2.4.2.7): CV_RS18670 (WP_021478751.1, 185 aa)
  AMP + diphosphate = 5-phospho-alpha-D-ribose 1-diphosphate + adenine
- HptA, Hypoxanthine-guanine phosphoribosyltransferase (COG0634; EC 2.4.2.8): CV_RS19305 (WP_011137447.1, 180 aa)
  IMP + diphosphate = hypoxanthine + 5-phospho-alpha-D-ribose 1-diphosphate
Not found in this genome: Hpt1 (COG2236)

Pathway or system: Purine salvage.
